One subsystem of AGORA2 Escherichia sp 3 2 53FAA, a genome-scale metabolic model of Escherichia sp 3 2 53FAA, version 2.01: 1072 reactions (part 3 of 6).

reaction | equation | compartment | EC | gene rule | PMID
Copper transport via ABC system, periplasmatic | ATP [cytosol] + Cu2+ [periplasm] + H2O [cytosol] => ADP [cytosol] + Cu2+ [cytosol] + H+ [cytosol] + phosphate [cytosol] | several | - | - | -
Copper export via ATPase, periplasmatic | ATP [cytosol] + Cu2+ [cytosol] + H2O [cytosol] => ADP [cytosol] + Cu2+ [periplasm] + H+ [cytosol] + phosphate [cytosol] | several | - | - | -
cerivastatin-M1-glucuronide diffusion extracellular to periplasm | cerivastatin-M1-glucuronide [extracellular space] <=> cerivastatin-M1-glucuronide [periplasm] | several | - | - | -
Glucuronate transport in via proton symport cerivastatin-M1-glucuronide, periplasmatic | cerivastatin-M1-glucuronide [periplasm] + H+ [periplasm] => cerivastatin-M1-glucuronide [cytosol] + H+ [cytosol] | several | - | - | -
cerivastatin-M23-glucuronide diffusion extracellular to periplasm | cerivastatin-M23-glucuronide [extracellular space] <=> cerivastatin-M23-glucuronide [periplasm] | several | - | - | -
Glucuronate transport in via proton symport cerivastatin-M23-glucuronide, periplasmatic | cerivastatin-M23-glucuronide [periplasm] + H+ [periplasm] => cerivastatin-M23-glucuronide [cytosol] + H+ [cytosol] | several | - | - | -
Cytidine diffusion extracellular to periplasm | Cytidine [extracellular space] <=> Cytidine [periplasm] | several | - | - | -
Cytidine Transport in via Proton Symport, Reversible, periplasmatic | Cytidine [periplasm] + H+ [periplasm] <=> Cytidine [cytosol] + H+ [cytosol] | several | - | - | -
Deaminated Amiodarone Glucuronide (M14) diffusion extracellular to periplasm | Deaminated Amiodarone Glucuronide (M14) [extracellular space] <=> Deaminated Amiodarone Glucuronide (M14) [periplasm] | several | - | - | -
Glucuronate transport in via proton symport Deaminated Amiodarone Glucuronide (M14), periplasmatic | Deaminated Amiodarone Glucuronide (M14) [periplasm] + H+ [periplasm] => Deaminated Amiodarone Glucuronide (M14) [cytosol] + H+ [cytosol] | several | - | - | -
beta-glucuronidase reaction product export Deaminated Amiodarone (M5), periplasmatic | Deaminated Amiodarone (M5) [cytosol] => Deaminated Amiodarone (M5) [periplasm] | several | - | - | -
Deaminated Amiodarone (M5) diffusion extracellular to periplasm | Deaminated Amiodarone (M5) [extracellular space] <=> Deaminated Amiodarone (M5) [periplasm] | several | - | - | -
2-deoxyadenosine diffusion extracellular to periplasm | 2-deoxyadenosine [extracellular space] <=> 2-deoxyadenosine [periplasm] | several | - | - | -
deoxyadenosine transport in via proton symport reversible, periplasmatic | 2-deoxyadenosine [periplasm] + H+ [periplasm] <=> 2-deoxyadenosine [cytosol] + H+ [cytosol] | several | - | - | -
Diclofenac Acyl Glucuronide diffusion extracellular to periplasm | Diclofenac Acyl Glucuronide [extracellular space] <=> Diclofenac Acyl Glucuronide [periplasm] | several | - | - | -
Glucuronate transport in via proton symport Diclofenac Acyl Glucuronide, periplasmatic | Diclofenac Acyl Glucuronide [periplasm] + H+ [periplasm] => Diclofenac Acyl Glucuronide [cytosol] + H+ [cytosol] | several | - | - | -
beta-glucuronidase reaction product export Diclofenac, periplasmatic | Diclofenac [cytosol] => Diclofenac [periplasm] | several | - | - | -
Diclofenac diffusion extracellular to periplasm | Diclofenac [extracellular space] <=> Diclofenac [periplasm] | several | - | - | -
Deoxycytidine diffusion extracellular to periplasm | Deoxycytidine [extracellular space] <=> Deoxycytidine [periplasm] | several | - | - | -
deoxycytidine transport in via proton symport reversible, periplasmatic | Deoxycytidine [periplasm] + H+ [periplasm] <=> Deoxycytidine [cytosol] + H+ [cytosol] | several | - | - | -
Di-N-Desethylamiodarone Glucuronide Conjugate (DDEA_Glc)  diffusion extracellular to periplasm | Di-N-Desethylamiodarone Glucuronide Conjugate (DDEA_Glc) [extracellular space] <=> Di-N-Desethylamiodarone Glucuronide Conjugate (DDEA_Glc) [periplasm] | several | - | - | -
Glucuronate transport in via proton symport Di-N-Desethylamiodarone Glucuronide Conjugate (DDEA_Glc), periplasmatic | Di-N-Desethylamiodarone Glucuronide Conjugate (DDEA_Glc) [periplasm] + H+ [periplasm] => Di-N-Desethylamiodarone Glucuronide Conjugate (DDEA_Glc) [cytosol] + H+ [cytosol] | several | - | - | -
beta-glucuronidase reaction product export Di-N-Desethylamiodarone (DDEA), periplasmatic | Di-N-Desethylamiodarone (DDEA) [cytosol] => Di-N-Desethylamiodarone (DDEA) [periplasm] | several | - | - | -
Di-N-Desethylamiodarone (DDEA)  diffusion extracellular to periplasm | Di-N-Desethylamiodarone (DDEA) [extracellular space] <=> Di-N-Desethylamiodarone (DDEA) [periplasm] | several | - | - | -
Desmethylastemozole Glucuronide diffusion extracellular to periplasm | Desmethylastemozole Glucuronide [extracellular space] <=> Desmethylastemozole Glucuronide [periplasm] | several | - | - | -
Glucuronate transport in via proton symport Desmethylastemozole Glucuronide, periplasmatic | Desmethylastemozole Glucuronide [periplasm] + H+ [periplasm] => Desmethylastemozole Glucuronide [cytosol] + H+ [cytosol] | several | - | - | -
beta-glucuronidase reaction product export Desmethylastemizole, periplasmatic | Desmethylastemizole [cytosol] => Desmethylastemizole [periplasm] | several | - | - | -
Desmethylastemizole diffusion extracellular to periplasm | Desmethylastemizole [extracellular space] <=> Desmethylastemizole [periplasm] | several | - | - | -
Gemcitabine diffusion extracellular to periplasm | Gemcitabine [extracellular space] <=> Gemcitabine [periplasm] | several | - | - | -
Cytidine Deaminase (Gemcitabine), periplasmatic | Gemcitabine + H2O + H+ => 2,2-Difluorodeoxyuridine + Ammonium | periplasm | - | - | -
2,2-Difluorodeoxyuridine diffusion extracellular to periplasm | 2,2-Difluorodeoxyuridine [extracellular space] <=> 2,2-Difluorodeoxyuridine [periplasm] | several | - | - | -
Deoxyguanosine diffusion extracellular to periplasm | Deoxyguanosine [extracellular space] <=> Deoxyguanosine [periplasm] | several | - | - | -
deoxyguanosine transport in via proton symport, periplasmatic | Deoxyguanosine [periplasm] + H+ [periplasm] => Deoxyguanosine [cytosol] + H+ [cytosol] | several | - | - | -
5,6-Dihydro-5-fluorouracil diffusion extracellular to periplasm | 5,6-Dihydro-5-fluorouracil [extracellular space] <=> 5,6-Dihydro-5-fluorouracil [periplasm] | several | - | - | -
5,6-Dihydro 5-Fluoro Uracil Transport via Faciliated Diffusion, periplasmatic | 5,6-Dihydro-5-fluorouracil [periplasm] <=> 5,6-Dihydro-5-fluorouracil [cytosol] | several | - | - | -
Digoxin 16-Glucuronide diffusion extracellular to periplasm | Digoxin 16-Glucuronide [extracellular space] <=> Digoxin 16-Glucuronide [periplasm] | several | - | - | -
Glucuronate transport in via proton symport Digoxin 16-Glucuronide, periplasmatic | Digoxin 16-Glucuronide [periplasm] + H+ [periplasm] => Digoxin 16-Glucuronide [cytosol] + H+ [cytosol] | several | - | - | -
beta-glucuronidase reaction product export Digoxin, periplasmatic | Digoxin [cytosol] => Digoxin [periplasm] | several | - | - | -
Digoxin diffusion extracellular to periplasm | Digoxin [extracellular space] <=> Digoxin [periplasm] | several | - | - | -
Deoxyinosine diffusion extracellular to periplasm | Deoxyinosine [extracellular space] <=> Deoxyinosine [periplasm] | several | - | - | -
deoxyinosine transport in via proton symport, periplasmatic | Deoxyinosine [periplasm] + H+ [periplasm] => Deoxyinosine [cytosol] + H+ [cytosol] | several | - | - | -
Deleobuvir Glucuronide diffusion extracellular to periplasm | Deleobuvir Glucuronide [extracellular space] <=> Deleobuvir Glucuronide [periplasm] | several | - | - | -
Glucuronate transport in via proton symport Deleobuvir Glucuronide, periplasmatic | Deleobuvir Glucuronide [periplasm] + H+ [periplasm] => Deleobuvir Glucuronide [cytosol] + H+ [cytosol] | several | - | - | -
beta-glucuronidase reaction product export Deleobuvir, periplasmatic | Deleobuvir [cytosol] => Deleobuvir [periplasm] | several | - | - | -
Deleobuvir diffusion extracellular to periplasm | Deleobuvir [extracellular space] <=> Deleobuvir [periplasm] | several | - | - | -
Dimethyl sulfoxide diffusion extracellular to periplasm | Dimethyl sulfoxide [extracellular space] <=> Dimethyl sulfoxide [periplasm] | several | - | - | -
Dimethyl sulfide diffusion extracellular to periplasm | Dimethyl sulfide [extracellular space] <=> Dimethyl sulfide [periplasm] | several | - | - | -
beta-glucuronidase reaction product export 5-O-Desmethyl Donepezil, periplasmatic | 5-O-Desmethyl Donepezil [cytosol] => 5-O-Desmethyl Donepezil [periplasm] | several | - | - | -
5-O-Desmethyl Donepezil diffusion extracellular to periplasm | 5-O-Desmethyl Donepezil [extracellular space] <=> 5-O-Desmethyl Donepezil [periplasm] | several | - | - | -
beta-glucuronidase reaction product export 6-O-Desmethyldonepezil, periplasmatic | 6-O-Desmethyldonepezil [cytosol] => 6-O-Desmethyldonepezil [periplasm] | several | - | - | -
6-O-Desmethyldonepezil diffusion extracellular to periplasm | 6-O-Desmethyldonepezil [extracellular space] <=> 6-O-Desmethyldonepezil [periplasm] | several | - | - | -
Donepezil Metabolite M11 diffusion extracellular to periplasm | Donepezil Metabolite M11 [extracellular space] <=> Donepezil Metabolite M11 [periplasm] | several | - | - | -
Glucuronate transport in via proton symport Donepezil Metabolite M11, periplasmatic | Donepezil Metabolite M11 [periplasm] + H+ [periplasm] => Donepezil Metabolite M11 [cytosol] + H+ [cytosol] | several | - | - | -
Donepezil Metabolite M12 diffusion extracellular to periplasm | Donepezil Metabolite M12 [extracellular space] <=> Donepezil Metabolite M12 [periplasm] | several | - | - | -
Glucuronate transport in via proton symport Donepezil Metabolite M12, periplasmatic | Donepezil Metabolite M12 [periplasm] + H+ [periplasm] => Donepezil Metabolite M12 [cytosol] + H+ [cytosol] | several | - | - | -
Donepezil Metabolite M13 diffusion extracellular to periplasm | Donepezil Metabolite M13 [extracellular space] <=> Donepezil Metabolite M13 [periplasm] | several | - | - | -
Glucuronate transport in via proton symport Donepezil Metabolite M13, periplasmatic | Donepezil Metabolite M13 [periplasm] + H+ [periplasm] => Donepezil Metabolite M13 [cytosol] + H+ [cytosol] | several | - | - | -
Donepezil Metabolite M14 diffusion extracellular to periplasm | Donepezil Metabolite M14 [extracellular space] <=> Donepezil Metabolite M14 [periplasm] | several | - | - | -
Glucuronate transport in via proton symport Donepezil Metabolite M14, periplasmatic | Donepezil Metabolite M14 [periplasm] + H+ [periplasm] => Donepezil Metabolite M14 [cytosol] + H+ [cytosol] | several | - | - | -
beta-glucuronidase reaction product export Donepezil Metabolite M9, periplasmatic | Donepezil Metabolite M9 [cytosol] => Donepezil Metabolite M9 [periplasm] | several | - | - | -
Donepezil Metabolite M9 diffusion extracellular to periplasm | Donepezil Metabolite M9 [extracellular space] <=> Donepezil Metabolite M9 [periplasm] | several | - | - | -
Etravarine Dihydroxylated Glucuronide diffusion extracellular to periplasm | Etravarine Dihydroxylated Glucuronide [extracellular space] <=> Etravarine Dihydroxylated Glucuronide [periplasm] | several | - | - | -
Glucuronate transport in via proton symport Etravarine Dihydroxylated Glucuronide, periplasmatic | Etravarine Dihydroxylated Glucuronide [periplasm] + H+ [periplasm] => Etravarine Dihydroxylated Glucuronide [cytosol] + H+ [cytosol] | several | - | - | -
beta-glucuronidase reaction product export Etravarine Dihydroxylated (M4  M5  M6), periplasmatic | Etravarine Dihydroxylated (M4, M5, M6) [cytosol] => Etravarine Dihydroxylated (M4, M5, M6) [periplasm] | several | - | - | -
Etravarine Dihydroxylated (M4, M5, M6) diffusion extracellular to periplasm | Etravarine Dihydroxylated (M4, M5, M6) [extracellular space] <=> Etravarine Dihydroxylated (M4, M5, M6) [periplasm] | several | - | - | -
Dihydroxyvoriconazole Glucuronide diffusion extracellular to periplasm | Dihydroxyvoriconazole Glucuronide [extracellular space] <=> Dihydroxyvoriconazole Glucuronide [periplasm] | several | - | - | -
Glucuronate transport in via proton symport Dihydroxyvoriconazole Glucuronide, periplasmatic | Dihydroxyvoriconazole Glucuronide [periplasm] + H+ [periplasm] => Dihydroxyvoriconazole Glucuronide [cytosol] + H+ [cytosol] | several | - | - | -
beta-glucuronidase reaction product export Dihydroxyvoriconazole, periplasmatic | Dihydroxyvoriconazole [cytosol] => Dihydroxyvoriconazole [periplasm] | several | - | - | -
Dihydroxyvoriconazole diffusion extracellular to periplasm | Dihydroxyvoriconazole [extracellular space] <=> Dihydroxyvoriconazole [periplasm] | several | - | - | -
2-deoxy-D-ribose diffusion extracellular to periplasm | 2-deoxy-D-ribose [extracellular space] <=> 2-deoxy-D-ribose [periplasm] | several | - | - | -
Deoxyribose transport via ABC system, periplasmatic | ATP [cytosol] + 2-deoxy-D-ribose [periplasm] + H2O [cytosol] => ADP [cytosol] + 2-deoxy-D-ribose [cytosol] + H+ [cytosol] + phosphate [cytosol] | several | - | - | -
Deoxyuridine diffusion extracellular to periplasm | Deoxyuridine [extracellular space] <=> Deoxyuridine [periplasm] | several | - | - | -
deoxyuridine transport in via proton symport, periplasmatic | Deoxyuridine [periplasm] + H+ [periplasm] => Deoxyuridine [cytosol] + H+ [cytosol] | several | - | - | -
Dextrorphan O-Glucuronide diffusion extracellular to periplasm | Dextrorphan O-Glucuronide [extracellular space] <=> Dextrorphan O-Glucuronide [periplasm] | several | - | - | -
Glucuronate transport in via proton symport Dextrorphan O-Glucuronide, periplasmatic | Dextrorphan O-Glucuronide [periplasm] + H+ [periplasm] => Dextrorphan O-Glucuronide [cytosol] + H+ [cytosol] | several | - | - | -
beta-glucuronidase reaction product export Dextrorphan, periplasmatic | Dextrorphan [cytosol] => Dextrorphan [periplasm] | several | - | - | -
Dextrorphan diffusion extracellular to periplasm | Dextrorphan [extracellular space] <=> Dextrorphan [periplasm] | several | - | - | -
Efavirenz Glucuronide diffusion extracellular to periplasm | Efavirenz Glucuronide [extracellular space] <=> Efavirenz Glucuronide [periplasm] | several | - | - | -
Glucuronate transport in via proton symport Efavirenz Glucuronide, periplasmatic | Efavirenz Glucuronide [periplasm] + H+ [periplasm] => Efavirenz Glucuronide [cytosol] + H+ [cytosol] | several | - | - | -
beta-glucuronidase reaction product export Efavirenz, periplasmatic | Efavirenz [cytosol] => Efavirenz [periplasm] | several | - | - | -
Efavirenz diffusion extracellular to periplasm | Efavirenz [extracellular space] <=> Efavirenz [periplasm] | several | - | - | -
Eltrombopag Glucuronide (M2) diffusion extracellular to periplasm | Eltrombopag Glucuronide (M2) [extracellular space] <=> Eltrombopag Glucuronide (M2) [periplasm] | several | - | - | -
Glucuronate transport in via proton symport Eltrombopag Glucuronide (M2), periplasmatic | Eltrombopag Glucuronide (M2) [periplasm] + H+ [periplasm] => Eltrombopag Glucuronide (M2) [cytosol] + H+ [cytosol] | several | - | - | -
Eltrombopag M3 (Glucuronide Conjugate) diffusion extracellular to periplasm | Eltrombopag M3 (Glucuronide Conjugate) [extracellular space] <=> Eltrombopag M3 (Glucuronide Conjugate) [periplasm] | several | - | - | -
Glucuronate transport in via proton symport Eltrombopag M3 (Glucuronide Conjugate), periplasmatic | Eltrombopag M3 (Glucuronide Conjugate) [periplasm] + H+ [periplasm] => Eltrombopag M3 (Glucuronide Conjugate) [cytosol] + H+ [cytosol] | several | - | - | -
Eltrombopag M4 (Glucuronide Conjugate) diffusion extracellular to periplasm | Eltrombopag M4 (Glucuronide Conjugate) [extracellular space] <=> Eltrombopag M4 (Glucuronide Conjugate) [periplasm] | several | - | - | -
Glucuronate transport in via proton symport Eltrombopag M4 (Glucuronide Conjugate), periplasmatic | Eltrombopag M4 (Glucuronide Conjugate) [periplasm] + H+ [periplasm] => Eltrombopag M4 (Glucuronide Conjugate) [cytosol] + H+ [cytosol] | several | - | - | -
beta-glucuronidase reaction product export Eltrombopag, periplasmatic | Eltrombopag [cytosol] => Eltrombopag [periplasm] | several | - | - | -
Eltrombopag diffusion extracellular to periplasm | Eltrombopag [extracellular space] <=> Eltrombopag [periplasm] | several | - | - | -
17beta-estradiol 3-glucosiduronic acid diffusion extracellular to periplasm | 17beta-estradiol 3-glucosiduronic acid [extracellular space] <=> 17beta-estradiol 3-glucosiduronic acid [periplasm] | several | - | - | -
Glucuronate transport in via proton symport estradiol-17-glucuronide, periplasmatic | 17beta-estradiol 3-glucosiduronic acid [periplasm] + H+ [periplasm] => 17beta-estradiol 3-glucosiduronic acid [cytosol] + H+ [cytosol] | several | - | - | -
beta-glucuronidase reaction product export estradiol, periplasmatic | Estradiol c [cytosol] => Estradiol c [periplasm] | several | - | - | -
estradiol diffusion extracellular to periplasm | Estradiol c [extracellular space] <=> Estradiol c [periplasm] | several | - | - | -
16-Glucuronide-estriol diffusion extracellular to periplasm | 16-Glucuronide-estriol [extracellular space] <=> 16-Glucuronide-estriol [periplasm] | several | - | - | -
Glucuronate transport in via proton symport estriol-16-glucuronide, periplasmatic | 16-Glucuronide-estriol [periplasm] + H+ [periplasm] => 16-Glucuronide-estriol [cytosol] + H+ [cytosol] | several | - | - | -
beta-glucuronidase reaction product export estriol, periplasmatic | Estriol c [cytosol] => Estriol c [periplasm] | several | - | - | -
estriol diffusion extracellular to periplasm | Estriol c [extracellular space] <=> Estriol c [periplasm] | several | - | - | -
estrone 3-glucosiduronic acid diffusion extracellular to periplasm | estrone 3-glucosiduronic acid [extracellular space] <=> estrone 3-glucosiduronic acid [periplasm] | several | - | - | -
Glucuronate transport in via proton symport Estrone-3-glucuronide, periplasmatic | estrone 3-glucosiduronic acid [periplasm] + H+ [periplasm] => estrone 3-glucosiduronic acid [cytosol] + H+ [cytosol] | several | - | - | -
estrone diffusion extracellular to periplasm | Estrone cytosol [extracellular space] <=> Estrone cytosol [periplasm] | several | - | - | -
beta-glucuronidase reaction product export estrone, periplasmatic | Estrone cytosol [cytosol] => Estrone cytosol [periplasm] | several | - | - | -
etha[c] diffusion extracellular to periplasm | Ethanolamine [extracellular space] <=> Ethanolamine [periplasm] | several | - | - | -
Ethanolamine transport in via proton symport, periplasmatic | Ethanolamine [periplasm] + H+ [periplasm] => Ethanolamine [cytosol] + H+ [cytosol] | several | - | - | -
ethanesulfonate diffusion extracellular to periplasm | ethanesulfonate [extracellular space] <=> ethanesulfonate [periplasm] | several | - | - | -
ethanesulfonate transport via ABC system, periplasmatic | ATP [cytosol] + ethanesulfonate [periplasm] + H2O [cytosol] => ADP [cytosol] + ethanesulfonate [cytosol] + H+ [cytosol] + phosphate [cytosol] | several | - | - | -
ethanol diffusion extracellular to periplasm | Ethanol [extracellular space] <=> Ethanol [periplasm] | several | - | - | -
ethanol reversible transport via proton symport, periplasmatic | Ethanol [periplasm] + H+ [periplasm] <=> Ethanol [cytosol] + H+ [cytosol] | several | - | - | -
Ezetimibe Glucuronide diffusion extracellular to periplasm | Ezetimibe Glucuronide [extracellular space] <=> Ezetimibe Glucuronide [periplasm] | several | - | - | -
Glucuronate transport in via proton symport Ezetimibe Glucuronide, periplasmatic | Ezetimibe Glucuronide [periplasm] + H+ [periplasm] => Ezetimibe Glucuronide [cytosol] + H+ [cytosol] | several | - | - | -
beta-glucuronidase reaction product export Ezetimibe, periplasmatic | Ezetimibe [cytosol] => Ezetimibe [periplasm] | several | - | - | -
Ezetimibe diffusion extracellular to periplasm | Ezetimibe [extracellular space] <=> Ezetimibe [periplasm] | several | - | - | -
5-Fluorocytosine diffusion extracellular to periplasm | 5-Fluorocytosine [extracellular space] <=> 5-Fluorocytosine [periplasm] | several | - | - | -
5-fluorocytosine transport via Faciliated Diffusion, periplasmatic | 5-Fluorocytosine [periplasm] <=> 5-Fluorocytosine [cytosol] | several | - | - | -
Fe2+ diffusion extracellular to periplasm | Fe2+ [extracellular space] <=> Fe2+ [periplasm] | several | - | - | -
iron (II) transport via ABC system, periplasmatic | ATP [cytosol] + Fe2+ [periplasm] + H2O [cytosol] => ADP [cytosol] + Fe2+ [cytosol] + H+ [cytosol] + phosphate [cytosol] | several | - | - | -
Fe3+ diffusion extracellular to periplasm | Fe3+ [extracellular space] <=> Fe3+ [periplasm] | several | - | - | -
iron (III) transport via ABC system, periplasmatic | ATP [cytosol] + Fe3+ [periplasm] + H2O [cytosol] => ADP [cytosol] + Fe3+ [cytosol] + H+ [cytosol] + phosphate [cytosol] | several | 3.6.3.30 | - | -
iron III transport, periplasmatic | Fe3+ [periplasm] => Fe3+ [cytosol] | several | - | - | -
Ferrichrome diffusion extracellular to periplasm | Ferrichrome [extracellular space] <=> Ferrichrome [periplasm] | several | - | - | -
Ferrichrome transport via ABC module, periplasmatic | ATP [cytosol] + Ferrichrome [periplasm] + H2O [cytosol] => ADP [cytosol] + Ferrichrome [cytosol] + H+ [cytosol] + phosphate [cytosol] | several | 3.6.3.34 | - | -
Formate diffusion extracellular to periplasm | Formate [extracellular space] <=> Formate [periplasm] | several | - | - | -
formate transport via diffusion, periplasmatic | Formate [periplasm] <=> Formate [cytosol] | several | - | - | -
D-Fructose diffusion extracellular to periplasm | D-Fructose [extracellular space] <=> D-Fructose [periplasm] | several | - | - | -
D-fructose transport via PEP:Pyr PTS, periplasmatic | D-Fructose [periplasm] + Phosphoenolpyruvate [cytosol] => D-Fructose 1-phosphate [cytosol] + Pyruvate [cytosol] | several | - | - | -
L-Fucose 1-phosphate diffusion extracellular to periplasm | L-Fucose 1-phosphate [extracellular space] <=> L-Fucose 1-phosphate [periplasm] | several | - | - | -
Fucose 1-phosphate transport via phosphate antiport, periplasmatic | L-Fucose 1-phosphate [periplasm] + 2 phosphate [cytosol] <=> L-Fucose 1-phosphate [cytosol] + 2 phosphate [periplasm] | several | - | - | -
Fumarate diffusion extracellular to periplasm | Fumarate [extracellular space] <=> Fumarate [periplasm] | several | - | - | -
fumarate irreversible transport via symport, periplasmatic | Fumarate [periplasm] + H+ [periplasm] => Fumarate [cytosol] + H+ [cytosol] | several | - | - | -
fluvstatin-glucuronide diffusion extracellular to periplasm | fluvstatin-glucuronide [extracellular space] <=> fluvstatin-glucuronide [periplasm] | several | - | - | -
Glucuronate transport in via proton symport fluvstatin-glucuronide, periplasmatic | fluvstatin-glucuronide [periplasm] + H+ [periplasm] => fluvstatin-glucuronide [cytosol] + H+ [cytosol] | several | - | - | -
des-isopropyl-dihydro-fluvastatin-tetranor-glucuronide diffusion extracellular to periplasm | des-isopropyl-dihydro-fluvastatin-tetranor-glucuronide [extracellular space] <=> des-isopropyl-dihydro-fluvastatin-tetranor-glucuronide [periplasm] | several | - | - | -
Glucuronate transport in via proton symport des-isopropyl-dihydro-fluvastatin-tetranor-glucuronide, periplasmatic | des-isopropyl-dihydro-fluvastatin-tetranor-glucuronide [periplasm] + H+ [periplasm] => des-isopropyl-dihydro-fluvastatin-tetranor-glucuronide [cytosol] + H+ [cytosol] | several | - | - | -
beta-glucuronidase reaction product export des-isopropyl-dihydro-fluvastatin-tetranor, periplasmatic | des-isopropyl-dihydro-fluvastatin-tetranor [cytosol] => des-isopropyl-dihydro-fluvastatin-tetranor [periplasm] | several | - | - | -
des-isopropyl-dihydro-fluvastatin-tetranor diffusion extracellular to periplasm | des-isopropyl-dihydro-fluvastatin-tetranor [extracellular space] <=> des-isopropyl-dihydro-fluvastatin-tetranor [periplasm] | several | - | - | -
beta-glucuronidase reaction product export fluvastatin, periplasmatic | fluvastatin [cytosol] => fluvastatin [periplasm] | several | - | - | -
fluvastatin diffusion extracellular to periplasm | fluvastatin [extracellular space] <=> fluvastatin [periplasm] | several | - | - | -
D-Glucose 6-phosphate diffusion extracellular to periplasm | D-Glucose 6-phosphate [extracellular space] <=> D-Glucose 6-phosphate [periplasm] | several | - | - | -
Glucose-6-phosphate transport via phosphate antiport, periplasmatic | D-Glucose 6-phosphate [periplasm] + 2 phosphate [cytosol] => D-Glucose 6-phosphate [cytosol] + 2 phosphate [periplasm] | several | - | - | -
D-Galactonate diffusion extracellular to periplasm | D-Galactonate [extracellular space] <=> D-Galactonate [periplasm] | several | - | - | -
D-galactonate transport via proton symport, reversible, periplasmatic | D-Galactonate [periplasm] + H+ [periplasm] <=> D-Galactonate [cytosol] + H+ [cytosol] | several | - | - | -
D-Galactarate diffusion extracellular to periplasm | D-Galactarate [extracellular space] <=> D-Galactarate [periplasm] | several | - | - | -
galactarate transport in via proton symport, periplasmatic | D-Galactarate [periplasm] + H+ [periplasm] <=> D-Galactarate [cytosol] + H+ [cytosol] | several | - | - | -
galactitol diffusion extracellular to periplasm | galactitol [extracellular space] <=> galactitol [periplasm] | several | - | - | -
Galactitol transport via PEP:Pyr PTS, periplasmatic | galactitol [periplasm] + Phosphoenolpyruvate [cytosol] => Galactitol 1-phosphate [cytosol] + Pyruvate [cytosol] | several | - | - | -
galacturonate transport in via proton symport, periplasmatic | D-Galacturonate [cytosol] + H+ [cytosol] <=> D-Galacturonate [periplasm] + H+ [periplasm] | several | - | - | -
D-Galacturonate diffusion extracellular to periplasm | D-Galacturonate [extracellular space] <=> D-Galacturonate [periplasm] | several | - | - | -
D-Galactose diffusion extracellular to periplasm | D-Galactose [extracellular space] <=> D-Galactose [periplasm] | several | - | - | -
D-galactose transport via ABC system, periplasmatic | ATP [cytosol] + D-Galactose [periplasm] + H2O [cytosol] => ADP [cytosol] + D-Galactose [cytosol] + H+ [cytosol] + phosphate [cytosol] | several | 3.6.3.17 | - | -
Galactose Transport (Uniport), periplasmatic | D-Galactose [periplasm] <=> D-Galactose [cytosol] | several | - | - | -
D-Galactose Transport via Proton Symport, periplasmatic | D-Galactose [periplasm] + 2 H+ [periplasm] => D-Galactose [cytosol] + 2 H+ [cytosol] | several | - | - | -
gamma-butyrobetaine transport, periplasmatic | gamma-butyrobetaine [cytosol] => gamma-butyrobetaine [periplasm] | several | - | - | -
glucuronide-conjugate of 3-methoxy-acetaminophen diffusion extracellular to periplasm | glucuronide-conjugate of 3-methoxy-acetaminophen [extracellular space] <=> glucuronide-conjugate of 3-methoxy-acetaminophen [periplasm] | several | - | - | -
Glucuronate transport in via proton symport glucuronide-conjugate of 3-methoxy-acetaminophen, periplasmatic | glucuronide-conjugate of 3-methoxy-acetaminophen [periplasm] + H+ [periplasm] => glucuronide-conjugate of 3-methoxy-acetaminophen [cytosol] + H+ [cytosol] | several | - | - | -
D-gluconate diffusion extracellular to periplasm | D-gluconate [extracellular space] <=> D-gluconate [periplasm] | several | - | - | -
D-gluconate transport via proton symport, reversible, periplasmatic | D-gluconate [periplasm] + H+ [periplasm] <=> D-gluconate [cytosol] + H+ [cytosol] | several | - | - | -
D-glucarate(2-) diffusion extracellular to periplasm | D-glucarate(2-) [extracellular space] <=> D-glucarate(2-) [periplasm] | several | - | - | -
glucarate transport in via proton symport, periplasmatic | D-glucarate(2-) [periplasm] + H+ [periplasm] <=> D-glucarate(2-) [cytosol] + H+ [cytosol] | several | - | - | -
D-glucuronate diffusion extracellular to periplasm | D-glucuronate [extracellular space] <=> D-glucuronate [periplasm] | several | - | - | -
glucuronate transport in via proton symport, periplasmatic | D-glucuronate [periplasm] + H+ [periplasm] <=> D-glucuronate [cytosol] + H+ [cytosol] | several | - | - | -
D-glucose diffusion extracellular to periplasm | D-glucose [extracellular space] <=> D-glucose [periplasm] | several | - | - | -
D-glucose transport via ABC system, periplasmatic | ATP [cytosol] + D-glucose [periplasm] + H2O [cytosol] => ADP [cytosol] + D-glucose [cytosol] + H+ [cytosol] + phosphate [cytosol] | several | 3.6.3.17 | - | -
D-glucose transport via PEP:Pyr PTS, periplasmatic | D-glucose [periplasm] + Phosphoenolpyruvate [cytosol] => D-Glucose 6-phosphate [cytosol] + Pyruvate [cytosol] | several | - | - | -
D-glucose transport in via proton symport, periplasmatic | D-glucose [periplasm] + H+ [periplasm] => D-glucose [cytosol] + H+ [cytosol] | several | - | - | -
L-glutamine diffusion extracellular to periplasm | L-glutamine [extracellular space] <=> L-glutamine [periplasm] | several | - | - | -
L-glutamine transport via ABC system, periplasmatic | ATP [cytosol] + L-glutamine [periplasm] + H2O [cytosol] => ADP [cytosol] + L-glutamine [cytosol] + H+ [cytosol] + phosphate [cytosol] | several | 3.6.3.21 | - | -
Galantamine Glucuronide diffusion extracellular to periplasm | Galantamine Glucuronide [extracellular space] <=> Galantamine Glucuronide [periplasm] | several | - | - | -
Glucuronate transport in via proton symport Galantamine Glucuronide, periplasmatic | Galantamine Glucuronide [periplasm] + H+ [periplasm] => Galantamine Glucuronide [cytosol] + H+ [cytosol] | several | - | - | -
beta-glucuronidase reaction product export Galantamine, periplasmatic | Galantamine [cytosol] => Galantamine [periplasm] | several | - | - | -
Galantamine diffusion extracellular to periplasm | Galantamine [extracellular space] <=> Galantamine [periplasm] | several | - | - | -
L-glutamate diffusion extracellular to periplasm | L-glutamate [extracellular space] <=> L-glutamate [periplasm] | several | - | - | -
L-glutamate transport via ABC system, periplasmatic | ATP [cytosol] + L-glutamate [periplasm] + H2O [cytosol] => ADP [cytosol] + L-glutamate [cytosol] + H+ [cytosol] + phosphate [cytosol] | several | 3.6.3.21 | - | -
L-glutamate transport in via proton symport, periplasmatic | L-glutamate [periplasm] + H+ [periplasm] => L-glutamate [cytosol] + H+ [cytosol] | several | - | - | -
Major Facilitator (Mfs) Tcdb:2.A.18.6.3, periplasmatic | L-glutamate [periplasm] + Sodium [periplasm] => L-glutamate [cytosol] + Sodium [cytosol] | several | - | - | -
Glycyl-L-asparagine diffusion extracellular to periplasm | Glycyl-L-asparagine [extracellular space] <=> Glycyl-L-asparagine [periplasm] | several | - | - | -
Glycyl-L-asparagine transport via ABC system, periplasmatic | ATP [cytosol] + Glycyl-L-asparagine [periplasm] + H2O [cytosol] => ADP [cytosol] + Glycyl-L-asparagine [cytosol] + H+ [cytosol] + phosphate [cytosol] | several | - | - | -
Glycyl-L-aspartate diffusion extracellular to periplasm | Glycyl-L-aspartate [extracellular space] <=> Glycyl-L-aspartate [periplasm] | several | - | - | -
Glycyl-L-aspartate transport via ABC system, periplasmatic | ATP [cytosol] + Glycyl-L-aspartate [periplasm] + H2O [cytosol] => ADP [cytosol] + Glycyl-L-aspartate [cytosol] + H+ [cytosol] + phosphate [cytosol] | several | - | - | -
glycine betaine diffusion extracellular to periplasm | glycine betaine [extracellular space] <=> glycine betaine [periplasm] | several | - | - | -
Glycine betaine transport via ABC system, periplasmatic | ATP [cytosol] + glycine betaine [periplasm] + H2O [cytosol] => ADP [cytosol] + glycine betaine [cytosol] + H+ [cytosol] + phosphate [cytosol] | several | - | - | -
Glycerol 3-phosphate diffusion extracellular to periplasm | Glycerol 3-phosphate [extracellular space] <=> Glycerol 3-phosphate [periplasm] | several | - | - | -
sn-Glycerol 3-phosphate transport via ABC system, periplasmatic | ATP [cytosol] + Glycerol 3-phosphate [periplasm] + H2O [cytosol] => ADP [cytosol] + Glycerol 3-phosphate [cytosol] + H+ [cytosol] + phosphate [cytosol] | several | 3.6.3.20 | - | -
glycerol-3-phosphate transport in via proton symport, periplasmatic | Glycerol 3-phosphate [periplasm] + H+ [periplasm] <=> Glycerol 3-phosphate [cytosol] + H+ [cytosol] | several | - | - | -

Subsystem: Transport, periplasmatic